7,8-dihydroneopterin triphosphate biosynthesis in Saprolegnia diclina VS20

Class: Cofactor biosynthesis. Proteins placed by automatic annotation (unreviewed entries).

Other members. Genes: SDRG_09548 (T0RL84)
